Fatty acid biosynthesis in Sphingomonas lenta

Class: Lipid metabolism. Proteins placed by automatic annotation (unreviewed entries).

Member: enoyl-[acyl-carrier-protein] reductase (NADH) (EC 1.3.1.9). Genes: CKY28_13625 (A0A2A2SDX1)
  a 2,3-saturated acyl-[ACP] + NAD(+) = a (2E)-enoyl-[ACP] + NADH + H(+) [RHEA:10240]
Member: beta-ketoacyl-[acyl-carrier-protein] synthase III (EC 2.3.1.180). Genes: fabH (CKY28_07785, A0A2A2SEB0)
  malonyl-[ACP] + acetyl-CoA + H(+) = 3-oxobutanoyl-[ACP] + CO2 + CoA [RHEA:12080]
Member: 3-oxoacyl-[acyl-carrier-protein] reductase (EC 1.1.1.100). Genes: fabG (CKY28_01975, A0A2A2SJZ3)
  a (3R)-hydroxyacyl-[ACP] + NADP(+) = a 3-oxoacyl-[ACP] + NADPH + H(+) [RHEA:17397]
Member: beta-ketoacyl-[acyl-carrier-protein] synthase I (EC 2.3.1.41); beta-ketoacyl-[acyl-carrier-protein] synthase II (EC 2.3.1.179). Genes: fabF (CKY28_01985, A0A2A2SK60)
  a fatty acyl-[ACP] + malonyl-[ACP] + H(+) = a 3-oxoacyl-[ACP] + holo-[ACP] + CO2 [RHEA:22836]
  (9Z)-hexadecenoyl-[ACP] + malonyl-[ACP] + H(+) = 3-oxo-(11Z)-octadecenoyl-[ACP] + holo-[ACP] + CO2 [RHEA:55040]
Other members. Genes: accB (CKY28_16395, A0A2A2SBS0), acpP (CKY28_01980, A0A2A2SJY8)
